Mycolic acid biosynthesis in Pseudonocardia autotrophica

Class: Lipid metabolism. Proteins placed by automatic annotation (unreviewed entries).

Member: enoyl-[acyl-carrier-protein] reductase (NADH) (EC 1.3.1.9). Genes: inhA_4 (BG845_06872, A0A1Y2MGK7), inhA_1 (BG845_01925, A0A1Y2N1T9)
  a 2,3-saturated acyl-[ACP] + NAD(+) = a (2E)-enoyl-[ACP] + NADH + H(+) [RHEA:10240]
